Organism: Actinidia chinensis
Source: MapMan bin assignment (PLAZA 5.0)

Genes assigned to this bin (3):
- Actinidia05324
- Actinidia11270
- Actinidia26484

MapMan bin: Protein homeostasis > protein quality control > cytosolic  Hsp70 chaperone system > nucleotide exchange factor (FES1)
Identifier: 19.1.5.3
Parent bin: Protein homeostasis > protein quality control > cytosolic  Hsp70 chaperone system
